Organism: Plesiomonas shigelloides 302-73. Proteins placed by automatic annotation (unreviewed entries).

Member: molybdopterin synthase (EC 2.8.1.12). Genes: moaE (PLESHI_00565, R8AVV3)
  2 [molybdopterin-synthase sulfur-carrier protein]-C-terminal-Gly-aminoethanethioate + cyclic pyranopterin phosphate + H2O = molybdopterin + 2 [molybdopterin-synthase sulfur-carrier protein]-C-terminal Gly-Gly + 2 H(+) [RHEA:26333]
Member: molybdopterin molybdotransferase (EC 2.10.1.1). Genes: PLESHI_00540 (R8AVU8)
  adenylyl-molybdopterin + molybdate = Mo-molybdopterin + AMP + H(+) [RHEA:35047]
Member: GTP 3',8-cyclase (EC 4.1.99.22). Genes: moaA (PLESHI_00585, R8AVU9)
  GTP + AH2 + S-adenosyl-L-methionine = (8S)-3',8-cyclo-7,8-dihydroguanosine 5'-triphosphate + 5'-deoxyadenosine + L-methionine + A + H(+) [RHEA:49576]
Member: cyclic pyranopterin monophosphate synthase (EC 4.6.1.17). Genes: moaC (PLESHI_00575, R8AVU2)
  (8S)-3',8-cyclo-7,8-dihydroguanosine 5'-triphosphate = cyclic pyranopterin phosphate + diphosphate [RHEA:49580]
Other members. Genes: PLESHI_00580 (R8AVW2), moaD (PLESHI_00570, R8AVY5)

Pathway: molybdopterin biosynthesis (cofactor biosynthesis) in Plesiomonas shigelloides 302-73.
